Clusters of the STRING functional association network
Organism: Mycobacteroides chelonae

Mixed, incl. Fatty acid elongation, and Estradiol 17-beta-dehydrogenase activity: AKC37726.1, AKC37736.1, AKC38291.1, AKC38917.1, AKC41534.1, AKC40799.1
Ether metabolic process: AKC37656.1, AKC39536.1, AKC39537.1, AKC41458.1, AKC39538.1
DoxX-like family, and YceI-like domain: AKC41393.1, AKC39248.1, AKC39249.1, AKC39250.1, AKC39560.1
Mixed, incl. NADH:flavin oxidoreductase / NADH oxidase family, and Nitroreductase family: AKC38166.1, AKC39264.1, yheS_1, AKC39268.1, AKC40075.1, AKC40077.1, AKC40078.1, AKC40079.1
Mostly uncharacterized, incl. Prohibitin homologues, and Domain of unknown function (DUF4190): icaR, ylxH_2, AKC38261.1, AKC38262.1, AKC38264.1, AKC38399.1, AKC38400.1, AKC38401.1, AKC38402.1, AKC38403.1, qmcA, AKC39252.1, AKC39253.1, AKC40150.1, AKC40151.1, AKC40152.1, AKC40155.1, AKC40967.1, AKC40968.1, AKC40969.1, AKC41755.1
Mixed, incl. Prohibitin homologues, and Domain of unknown function (DUF4190): icaR, AKC38264.1, qmcA, AKC39252.1, AKC39253.1, AKC40150.1, AKC40151.1, AKC40152.1, AKC40155.1, AKC40967.1, AKC40968.1, AKC40969.1, AKC41755.1
Mixed, incl. Ribonucleoside-diphosphate reductase activity, and Phthiocerol/phthiodiolone dimycocerosyl transferase C-terminus: icaR, AKC40967.1, AKC40968.1, AKC40969.1, AKC41755.1
Domain of unknown function (DUF4190), and Prohibitin homologues: AKC38264.1, AKC40150.1, AKC40151.1, AKC40152.1, AKC40155.1
Mixed, incl. MgtE intracellular N domain, and N,N-dimethylaniline monooxygenase activity: AKC38399.1, AKC38400.1, AKC38401.1, AKC38402.1, AKC38403.1
Mixed, incl. Oxidoreductase activity, acting on a sulfur group of donors, disulfide as acceptor, and RibD C-terminal domain: AKC41010.1, AKC41326.1, AKC39281.1, AKC39282.1, AKC39283.1, yhcM, AKC41438.1, AKC41439.1, msrB, AKC39564.1, fldA, AKC39566.1, AKC41567.1, AKC40083.1, trmL
Oxidoreductase activity, acting on a sulfur group of donors, disulfide as acceptor, and RibD C-terminal domain: AKC41010.1, yhcM, AKC41438.1, AKC41439.1, msrB
Mixed, incl. Cobaltochelatase activity, and Tautomerase enzyme: AKC39281.1, AKC39282.1, AKC39283.1, AKC41567.1, AKC40083.1, trmL
Mixed, incl. Zinc-binding dehydrogenase, and Short chain dehydrogenase: AKC37699.1, AKC37700.1, AKC37834.1, AKC37914.1, AKC38367.1, AKC38689.1, AKC41741.1
MlaD protein, and Phospholipid transporter activity: AKC37971.1, AKC37972.1, AKC37973.1, AKC37974.1, AKC37975.1, AKC37976.1, AKC37977.1, mlaE_12, mlaE_13, AKC38874.1, AKC41591.1, AKC40366.1, AKC40367.1, AKC40369.1, AKC40370.1, AKC40371.1, AKC40372.1, AKC40373.1, AKC41646.1, AKC40458.1, AKC40459.1, AKC41647.1, AKC40460.1, AKC40461.1, AKC40462.1, AKC40463.1, mlaE_3, yrbE4A, AKC40719.1, AKC40720.1, AKC40721.1, AKC40722.1, AKC40723.1, AKC40724.1, AKC40725.1, AKC40726.1, AKC40727.1, AKC41699.1, AKC40765.1, AKC40766.1, AKC40767.1, AKC40768.1, AKC40769.1, AKC40770.1, AKC40790.1, AKC40791.1, AKC41712.1, AKC40792.1, AKC40793.1, AKC40794.1, AKC40795.1, AKC40796.1, AKC40797.1, AKC41718.1, AKC41745.1
MlaD protein, and Phospholipid transporter activity: AKC37971.1, AKC37972.1, AKC37973.1, AKC37974.1, AKC37975.1, AKC37976.1, AKC37977.1, mlaE_12, mlaE_13, AKC38874.1, AKC41591.1, AKC40366.1, AKC40367.1, AKC40369.1, AKC40370.1, AKC40371.1, AKC40372.1, AKC40373.1, AKC41646.1, AKC40458.1, AKC40459.1, AKC41647.1, AKC40460.1, AKC40461.1, AKC40462.1, AKC40463.1, mlaE_3, yrbE4A, AKC40765.1, AKC40766.1, AKC40767.1, AKC40768.1, AKC40769.1, AKC40770.1, AKC40790.1, AKC40791.1, AKC41712.1, AKC40792.1, AKC40793.1, AKC40794.1, AKC40795.1, AKC40796.1, AKC40797.1, AKC41718.1, AKC41745.1
MlaD protein, and Permease MlaE: AKC37971.1, AKC37972.1, AKC37973.1, AKC37974.1, AKC37975.1, AKC37976.1, AKC37977.1, mlaE_12, mlaE_13, AKC38874.1, AKC41591.1, AKC40366.1, AKC40367.1, AKC40369.1, AKC40370.1, AKC40371.1, AKC40372.1, AKC40373.1, AKC40765.1, AKC40766.1, AKC40767.1, AKC40768.1, AKC40769.1, AKC40770.1, AKC40790.1, AKC40791.1, AKC41712.1, AKC40792.1, AKC40793.1, AKC40794.1, AKC40795.1, AKC40796.1, AKC40797.1, AKC41718.1, AKC41745.1
MlaD protein, and Permease MlaE: AKC38874.1, AKC41591.1, AKC40366.1, AKC40367.1, AKC40369.1, AKC40370.1, AKC40371.1, AKC40372.1, AKC40373.1, AKC40790.1, AKC40791.1, AKC41712.1, AKC40792.1, AKC40793.1, AKC40794.1, AKC40795.1, AKC40796.1, AKC40797.1
Permease MlaE, and MlaD protein: AKC40791.1, AKC41712.1, AKC40794.1, AKC40796.1, AKC40797.1
MlaD protein: AKC40369.1, AKC40370.1, AKC40371.1, AKC40372.1, AKC40373.1
MlaD protein: AKC37971.1, AKC37972.1, AKC37973.1, AKC37974.1, AKC37975.1, AKC37976.1, AKC37977.1, mlaE_12, mlaE_13, AKC40765.1, AKC40766.1, AKC40767.1, AKC40768.1, AKC40769.1, AKC40770.1, AKC41718.1, AKC41745.1
Mixed, incl. Cholesterol uptake porter CUP1 of Mce4, putative, and Permease MlaE: AKC37973.1, AKC37974.1, AKC37975.1, AKC37976.1, AKC37977.1, mlaE_12, mlaE_13
MlaD protein: AKC40765.1, AKC40766.1, AKC40767.1, AKC40768.1, AKC40769.1, AKC40770.1
Cholesterol uptake porter CUP1 of Mce4, putative, and MlaD protein: AKC40459.1, AKC41647.1, AKC40460.1, AKC40461.1, AKC40462.1, AKC40463.1
MlaD protein, and Permease MlaE: AKC40719.1, AKC40720.1, AKC40721.1, AKC40722.1, AKC40723.1, AKC40724.1, AKC40725.1, AKC40726.1, AKC40727.1, AKC41699.1
Cholesterol uptake porter CUP1 of Mce4, putative, and Phospholipid transport: AKC40721.1, AKC40722.1, AKC40724.1, AKC40726.1, AKC41699.1
MlaD protein: AKC39544.1, AKC39545.1, AKC41462.1, AKC41463.1, AKC39546.1, AKC41464.1
Mixed, incl. MlaD protein, and Permease MlaE: AKC38618.1, AKC38619.1, AKC38620.1, AKC38621.1, AKC38622.1, AKC38623.1, AKC38624.1, AKC38625.1, AKC38626.1, AKC38627.1, AKC38628.1, AKC38630.1, AKC41255.1, AKC38631.1, AKC41256.1, AKC38632.1, AKC38633.1, AKC38634.1, AKC38635.1, AKC38636.1, AKC38637.1
Mostly uncharacterized, incl. Glycoside transport, and Diaminobutyrate-pyruvate transaminase activity: AKC38618.1, AKC38619.1, AKC38620.1, AKC38621.1, AKC38622.1, AKC38623.1, AKC38624.1, AKC38625.1, AKC38626.1, AKC38627.1, AKC38628.1
Mixed, incl. Glycoside transport, and ABC-2 family transporter protein: AKC38618.1, AKC38619.1, AKC38621.1, AKC38625.1, AKC38627.1, AKC38628.1
Mixed, incl. Ubiquinone metabolic process, and Tetracyclin repressor-like, C-terminal domain: AKC37866.1, AKC37867.1, AKC37868.1, AKC37869.1, AKC37870.1
Mixed, incl. Cholesterol uptake porter CUP1 of Mce4, putative, and Permease MlaE: AKC41255.1, AKC38631.1, AKC41256.1, AKC38632.1, AKC38633.1, AKC38634.1, AKC38635.1, AKC38636.1
Mostly uncharacterized, incl. Acyltransferase family, and UDP-glycosyltransferase activity: AKC37504.1, AKC37885.1, AKC37886.1, AKC37887.1, AKC37888.1, AKC41118.1, AKC37923.1, papA3, AKC38162.1, AKC38186.1, AKC38213.1, AKC38224.1, AKC38496.1, AKC38497.1, AKC38572.1, AKC38573.1, AKC38574.1, AKC38575.1, AKC38576.1, AKC41258.1, AKC38651.1, AKC38854.1, AKC38929.1, AKC39106.1, AKC39333.1, AKC39406.1, AKC41431.1, AKC39607.1, AKC39608.1, AKC39691.1, AKC39761.1, AKC41515.1, AKC39762.1, AKC39858.1, AKC40057.1, AKC40385.1, AKC40386.1, AKC40387.1, AKC40428.1, AKC41641.1, AKC40429.1, AKC40430.1, AKC40431.1, AKC40432.1, AKC40433.1, AKC40517.1, AKC40626.1, AKC40627.1, AKC40628.1, AKC41677.1, AKC40860.1, AKC40861.1, AKC40909.1, AKC41737.1, AKC40910.1, AKC40911.1, AKC40912.1
Mixed, incl. UDP-glycosyltransferase activity, and Methyltransferase domain: AKC37504.1, AKC37885.1, AKC37886.1, AKC37887.1, AKC37888.1, AKC41118.1, AKC37923.1, papA3, AKC38224.1, AKC38496.1, AKC38497.1, AKC38572.1, AKC38573.1, AKC38574.1, AKC38575.1, AKC38576.1, AKC38929.1, AKC39106.1, AKC39406.1, AKC41431.1, AKC39607.1, AKC39608.1, AKC39691.1, AKC39761.1, AKC41515.1, AKC39762.1, AKC39858.1, AKC40057.1, AKC40428.1, AKC41641.1, AKC40429.1, AKC40430.1, AKC40431.1, AKC40432.1, AKC40433.1, AKC40517.1, AKC40860.1, AKC40861.1
Mixed, incl. UDP-glycosyltransferase activity, and Methyltransferase domain: AKC37504.1, AKC37885.1, AKC37886.1, AKC37887.1, AKC37888.1, AKC41118.1, AKC37923.1, papA3, AKC38224.1, AKC38496.1, AKC38497.1, AKC38572.1, AKC38573.1, AKC38574.1, AKC38575.1, AKC38576.1, AKC39106.1, AKC39406.1, AKC41431.1, AKC39607.1, AKC39608.1, AKC39691.1, AKC39858.1, AKC40057.1, AKC40428.1, AKC41641.1, AKC40429.1, AKC40430.1, AKC40431.1, AKC40432.1, AKC40433.1, AKC40860.1, AKC40861.1
Mixed, incl. UDP-glycosyltransferase activity, and Condensation domain: AKC37885.1, AKC37886.1, AKC37887.1, AKC37888.1, AKC41118.1, AKC37923.1, papA3, AKC38496.1, AKC38497.1, AKC38572.1, AKC38573.1, AKC38574.1, AKC38575.1, AKC38576.1, AKC39607.1, AKC39608.1, AKC40433.1, AKC40860.1, AKC40861.1
Mixed, incl. UDP-glycosyltransferase activity, and Condensation domain: AKC37885.1, AKC37886.1, AKC37887.1, AKC37888.1, AKC41118.1, AKC37923.1, papA3, AKC38496.1, AKC38497.1, AKC39607.1, AKC39608.1, AKC40433.1, AKC40860.1, AKC40861.1
Mixed, incl. Vancomycin metabolic process, and Arylsulfatase activity: AKC38496.1, AKC38497.1, AKC39607.1, AKC39608.1, AKC40433.1, AKC40860.1, AKC40861.1
Mixed, incl. FAD binding domain, and Mycothiol maleylpyruvate isomerase N-terminal domain: AKC38572.1, AKC38573.1, AKC38574.1, AKC38575.1, AKC38576.1
Mixed, incl. Methyltransferase domain, and Acyltransferase family: AKC37504.1, AKC38224.1, AKC39106.1, AKC39406.1, AKC41431.1, AKC39691.1, AKC40428.1, AKC41641.1, AKC40429.1, AKC40430.1, AKC40431.1, AKC40432.1
Mixed, incl. Acid-thiol ligase activity, and Aldehyde dehydrogenase family: AKC37504.1, AKC38224.1, AKC39106.1, AKC39406.1, AKC41431.1, AKC39691.1
